Vesicle trafficking > endocytic trafficking > ESCRT-mediated sorting > ESCRT-III complex > associated component FREE1
Malus domestica, MapMan bin assignment (PLAZA 5.0)

Identifier: 22.4.1.3.7
Parent bin: Vesicle trafficking > endocytic trafficking > ESCRT-mediated sorting > ESCRT-III complex

Genes assigned to this bin (2):
- MD08G1009900
- MD15G1009800
